DUMP biosynthesis in Penicillium rubens Wisconsin 54-1255

Class: Pyrimidine metabolism. Proteins placed by automatic annotation (unreviewed entries).

Sub-pathway: dUMP from dCTP (dUTP route)
Step 2 of 2: dUTP diphosphatase (EC 3.6.1.23). Genes: Pc22g25560 (B6HSJ4)
  dUTP + H2O = dUMP + diphosphate + H(+) [RHEA:10248]
